EMBL GEMs Prevotella falsenii DSM 22864 JCM 15124: Membrane Lipid Metabolism
Organism: Prevotella falsenii DSM 22864 JCM 15124
7 reactions and 1 gene.
The model file names no subsystems; reactions are grouped by the subsystem or pathway that their identifiers have in BiGG, VMH, KEGG or MetaCyc, so a group may be only a fragment of its pathway.

reaction | equation | compartment | EC | gene rule | PMID
Acetyl-CoA C-acetyltransferase | 2 Acetyl-CoA <-> Acetoacetyl-CoA + CoA | cytosol | 2.3.1.9 | - | -
Acetyl-CoA carboxylase | Acetyl-CoA + ATP + Bicarbonate -> ADP + H+ + Malonyl-CoA + Phosphate | cytosol | 6.4.1.2 | - | -
Malonyl-CoA-ACP transacylase | Acyl carrier protein + Malonyl-CoA <-> CoA + Malonyl-[acyl-carrier protein] | cytosol | 2.3.1.86 | - | -
Beta-ketoacyl-ACP synthase | Acetyl-ACP + H+ + Malonyl-[acyl-carrier protein] -> Acyl carrier protein + Acetoacetyl-ACP + CO2 | cytosol | 2.3.1.86 | WP_024998684.1 | -
Acetyl-CoA ACP transacylase | Acyl carrier protein + Acetyl-CoA <-> Acetyl-ACP + CoA | cytosol | 2.3.1.86 | WP_024998684.1 | -
Beta-ketoacyl-ACP synthase (2) | Acetyl-CoA + H+ + Malonyl-[acyl-carrier protein] -> Acetoacetyl-ACP + CO2 + CoA | cytosol | 2.3.1.180 | WP_024998684.1 | -
Malonyl-ACP decarboxylase | H+ + Malonyl-[acyl-carrier protein] -> Acetyl-ACP + CO2 | cytosol | 4.1.1.87 | WP_024998684.1 | -